Pathway: Caffeine metabolism - Muntiacus reevesi (Reeves' muntjac)
KEGG pathway mree00232
Organism: Muntiacus reevesi (Reeves' muntjac) (Eukaryotes > Animals > Mammals > Artiodactyla)
Derived from the reference map by orthology, which does not show that the pathway is active here.
Class: Metabolism > Biosynthesis of other secondary metabolites

[Reactions]
  Caffeine => 1,7-Dimethylxanthine. Caffeine + NADPH + Oxygen + H+ <=> 1,7-Dimethylxanthine + NADP+ + Formaldehyde + H2O (R07939, EC 1.14.14.1). Catalysed by cytochrome P450 family 1 subfamily A2: CYP1A2 (136147208).
  1-Methylxanthine => 1-Methyluric acid. 1-Methylxanthine + H2O + Oxygen <=> 1-Methyluric acid + Hydrogen peroxide (R07942, EC 1.17.3.2). Catalysed by xanthine dehydrogenase/oxidase: XDH (136162983).
  1,3,7-Trimethyluric acid => 3,6,8-Trimethylallantoin. 1,3,7-Trimethyluric acid + Oxygen + 2 H2O <=> 3,6,8-Trimethylallantoin + CO2 + Hydrogen peroxide (R07981, EC 1.7.3.3). Catalysed by urate oxidase: 136149659.
  1,7-Dimethylxanthine <=> 5-Acetylamino-6-formylamino-3-methyluracil (R07940, EC 2.3.1.5). Catalysed by arylamine N-acetyltransferase: 136176713.
  1,7-Dimethylxanthine <=> 1-Methylxanthine (R07943, EC 1.14.14.1). Catalysed by cytochrome P450 family 1 subfamily A2: CYP1A2.
  1,7-Dimethylxanthine <=> 1,7-Dimethyluric acid (R07945, EC 1.14.14.1). Catalysed by cytochrome P450 family 1 subfamily A2: CYP1A2.
  1,7-Dimethylxanthine => 1,7-Dimethyluric acid. 1,7-Dimethylxanthine + Oxygen + H2O <=> 1,7-Dimethyluric acid + Hydrogen peroxide (R07977, EC 1.17.3.2). Catalysed by xanthine dehydrogenase/oxidase: XDH.
  Theobromine => 3,7-Dimethyluric acid. Theobromine + H2O + Oxygen <=> 3,7-Dimethyluric acid + Hydrogen peroxide (R07978, EC 1.17.3.2). Catalysed by xanthine dehydrogenase/oxidase: XDH.
  7-Methylxanthine => 7-Methyluric acid. 7-Methylxanthine + Oxygen + H2O <=> 7-Methyluric acid + Hydrogen peroxide (R07979, EC 1.17.3.2). Catalysed by xanthine dehydrogenase/oxidase: XDH.
